2599927.4 (emmamglass/ProbioticsAndWomensHealth): Tyrosine metabolism
Organism: Francisella salimarina
3 reactions and 4 genes.
The model file names no subsystems; reactions are grouped by the subsystem or pathway that their identifiers have in BiGG, VMH, KEGG or MetaCyc, so a group may be only a fragment of its pathway.
The model names genes by KEGG entries, such as fph:Fphi_0722. These are probably homologs, not this organism's own genes.

- 5-Carboxymethyl-2-hydroxymuconate ⇌ 5-Carboxy-2-oxohept-3-enedioate in the cytosol. 5-Carboxymethyl-2-Hydroxymuconate Delta2,Delta4-2-Oxo,Delta3-Isomerase (EC 5.3.3.10), encoded by fph:Fphi_0722 or nba:CUN60_02350.
- 3-Fumarylpyruvate + H2O → Pyruvate + H+ + Fumarate in the cytosol. 3-Fumarylpyruvate Fumarylhydrolase (EC 3.7.1.-, 3.7.1.20, 3.7.1.5), encoded by add:HUW48_17595.
- 3,4-Dihydroxymandelaldehyde + NADH + H+ ⇌ 3,4-Dihydroxyphenylethyleneglycol + NAD in the cytosol. 3,4-Dihydroxyphenylglycolaldehyde Reductase (EC 1.1.1.1), encoded by fmi:F0R74_00440.